External stimuli response > symbiont > solute transport > lipid transporter (STR)
Anthoceros agrestis, MapMan bin assignment (PLAZA 5.0)

Identifier: 26.10.4.1
Parent bin: External stimuli response > symbiont > solute transport

Genes assigned to this bin (2):
- AagrBONN_evm.TU.Sc2ySwM_368.1583
- AagrBONN_evm.TU.Sc2ySwM_362.1053
